DTTP biosynthesis in Faecalicoccus pleomorphus

Class: Pyrimidine metabolism. Proteins placed by automatic annotation (unreviewed entries).

Member: thymidylate synthase (EC 2.1.1.45). Genes: thyA1 (NCTC11087_00926, A0A380LL51)
  dUMP + (6R)-5,10-methylene-5,6,7,8-tetrahydrofolate = 7,8-dihydrofolate + dTMP [RHEA:12104]
